One subsystem of Gut microbiome atlas model msp_0456, a genome-scale metabolic model of unclassified Gemmiger (metagenomic species pangenome msp_0456): 12 reactions.
The model file names no subsystems; reactions are grouped by the subsystem or pathway that their identifiers have in BiGG, VMH, KEGG or MetaCyc, so a group may be only a fragment of its pathway.

1. L-Glutamate:NADP+ oxidoreductase (deaminating), EC 1.4.1.3, 1.4.1.4
   NADPH + NH3 + 2-Oxoglutarate + H+ => H2O + NADP + L-Glutamate  (cytosol)

2. L-Glutamate:ammonia ligase (ADP-forming), EC 6.3.1.2
   ATP + NH3 + L-Glutamate => ADP + Phosphate + L-Glutamine + H+  (cytosol)

3. L-Glutamate:NADP+ oxidoreductase (transaminating), EC 1.4.1.13
   NADPH + 2-Oxoglutarate + L-Glutamine + H+ => NADP + 2 L-Glutamate  (cytosol)

4. L-Aspartate:2-oxoglutarate aminotransferase, EC 2.6.1.1
   2-Oxoglutarate + L-Aspartate <=> L-Glutamate + Oxaloacetate  (cytosol)

5. L-Glutamine amidohydrolase, EC 3.5.1.2, 3.5.1.38, 6.3.5.5
   H2O + L-Glutamine => NH3 + L-Glutamate  (cytosol)

6. L-aspartate:L-glutamine amido-ligase (AMP-forming), EC 6.3.5.4
   H2O + ATP + L-Aspartate + L-Glutamine => PPi + AMP + L-Glutamate + L-Asparagine  (cytosol)

7. L-Asparagine amidohydrolase, EC 3.5.1.1, 3.5.1.38
   H2O + L-Asparagine => NH3 + L-Aspartate  (cytosol)

8. L-Aspartate:ammonia ligase (AMP-forming), EC 6.3.1.1
   ATP + NH3 + L-Aspartate => PPi + AMP + L-Asparagine  (cytosol)

9. L-Aspartate racemase, EC 5.1.1.13
   L-Aspartate <=> D-Aspartate  (cytosol)

10. L-Citrulline:L-aspartate ligase (AMP-forming), EC 6.3.4.5
   ATP + L-Aspartate + Citrulline <=> PPi + AMP + L-Argininosuccinate  (cytosol)

11. N-(L-Argininosuccinate) arginie-lyase, EC 4.3.2.1
   L-Argininosuccinate => L-Arginine + Fumarate  (cytosol)

12. L-Glutamine:D-fructose-6-phosphate aminotransferase (hexose, EC 2.6.1.16
   L-Glutamine + D-fructose-6-phosphate => L-Glutamate + D-Glucosamine phosphate  (cytosol)

Subsystem: Alanine, aspartate and glutamate metabolism